Cyanoamino acid metabolism - Tuanshanicoccus lijuaniae
KEGG pathway tlj00460
Organism: Tuanshanicoccus lijuaniae (Prokaryotes > Bacteria > Bacilli > Tuanshanicoccus)
The steps and any description are KEGG's general ones. This genome's genes are matched to them by orthology.
Only part of this genome's gene assignments is listed here.
Class: Metabolism > Metabolism of other amino acids

## Reactions
Dhurrin => (S)-4-Hydroxymandelonitrile. Dhurrin + H2O <=> (S)-4-Hydroxymandelonitrile + beta-D-Glucose (R10035, EC 3.2.1.21). Catalysed by beta-glucosidase: I4Q36_10025.
Prunasin => Mandelonitrile. Prunasin + H2O <=> Mandelonitrile + D-Glucose (R02558, EC 3.2.1.21). Catalysed by beta-glucosidase: I4Q36_10025.
Amygdalin => Prunasin. Prunasin + D-Glucose <=> Amygdalin + H2O (R02985, EC 3.2.1.21). Catalysed by beta-glucosidase: I4Q36_10025.
Lotaustralin => (2R)-2-Hydroxy-2-methylbutanenitrile. Lotaustralin + H2O <=> (2R)-2-Hydroxy-2-methylbutanenitrile + beta-D-Glucose (R10039, EC 3.2.1.21). Catalysed by beta-glucosidase: I4Q36_10025.
Linamarin => Acetone cyanohydrin. Linamarin + H2O <=> Acetone cyanohydrin + beta-D-Glucose (R10040, EC 3.2.1.21). Catalysed by beta-glucosidase: I4Q36_10025.
